Organism: Isoptericola variabilis 225, genome GCF_000215105.1 (Actinomycetota); 10 of 18 orthologous groups of one pathway present.

- Pgi, Glucose-6-phosphate isomerase (COG0166; EC 5.3.1.9): ISOVA_RS14200 (WP_013839897.1, 569 aa)
- PfkA, 6-phosphofructokinase, ATP- or PPi-dependent (COG0205; EC 2.7.1.11;EC 2.7.1.90): ISOVA_RS09145 (WP_013838952.1, 408 aa)
- RbsK, 6-phosphofructokinase, ribokinase family (COG0524; EC 2.7.1.11): ISOVA_RS00840 (WP_013837372.1, 299 aa), ISOVA_RS01355 (WP_013837470.1, 284 aa), ISOVA_RS02295 (WP_013837647.1, 368 aa), ISOVA_RS02580 (WP_013837704.1, 294 aa), ISOVA_RS04550 (WP_013838081.1, 327 aa), ISOVA_RS08640 (WP_013838860.1, 287 aa), ISOVA_RS10630 (WP_013839233.1, 318 aa), ISOVA_RS10675 (WP_013839240.1, 306 aa)
- Fba, Fructose bisphosphate aldolase, class II (COG0191; EC 4.1.2.13): ISOVA_RS01535 (WP_013837504.1, 339 aa)
- TpiA, Triosephosphate isomerase (COG0149; EC 5.3.1.1): ISOVA_RS07505 (WP_041294810.1, 255 aa)
- GapA, Glyceraldehyde-3-phosphate dehydrogenase (COG0057; EC 1.2.1.12): ISOVA_RS07495 (WP_013838640.1, 334 aa)
- Pgk, 3-phosphoglycerate kinase (COG0126; EC 2.7.2.3): ISOVA_RS07500 (WP_013838641.1, 402 aa)
- GpmA, Phosphoglycerate mutase, BPG-dependent (COG0588; EC 5.4.2.11): ISOVA_RS13280 (WP_013839732.1, 246 aa)
- Eno, Enolase (COG0148; EC 4.2.1.11): ISOVA_RS12570 (WP_013839598.1, 426 aa)
- PykF, Pyruvate kinase (COG0469; EC 2.7.1.40): ISOVA_RS07385 (WP_013838619.1, 478 aa)
Not found in this genome: Glk (COG0837), Hxk (COG5026), OxdD (COG2140), Pfk2 (COG4809), Fba1 (COG3588), FbaB (COG1830), GpmI (COG0696), ApgM (COG3635)

Pathway or system: Glycolysis.
